Organism: Bacillus methanolicus MGA3. Proteins placed by automatic annotation (unreviewed entries).

Sub-pathway: L-serine from 3-phospho-D-glycerate
Step 1 of 3: phosphoglycerate dehydrogenase (EC 1.1.1.95); 2-oxoglutarate reductase (EC 1.1.1.399). Genes: serA (BMMGA3_10945, I3EA22)
  (2R)-3-phosphoglycerate + NAD(+) = 3-phosphooxypyruvate + NADH + H(+) [RHEA:12641]
  (R)-2-hydroxyglutarate + NAD(+) = 2-oxoglutarate + NADH + H(+) [RHEA:49612]
Step 2 of 3: phosphoserine transaminase (EC 2.6.1.52). Genes: serC (BMMGA3_04075, I3E7F7)
  O-phospho-L-serine + 2-oxoglutarate = 3-phosphooxypyruvate + L-glutamate [RHEA:14329]
  4-(phosphooxy)-L-threonine + 2-oxoglutarate = (R)-3-hydroxy-2-oxo-4-phosphooxybutanoate + L-glutamate [RHEA:16573]

Pathway: L-serine biosynthesis (amino-acid biosynthesis) in Bacillus methanolicus MGA3.
